External stimuli response > pathogen > effector-triggered immunity (ETI) network > TNL-mediated effector-triggered immunity
Cucumis sativus L., MapMan bin assignment (PLAZA 5.0)

Identifier: 26.9.2.1
Parent bin: External stimuli response > pathogen > effector-triggered immunity (ETI) network
Child terms with annotated genes: External stimuli response > pathogen > effector-triggered immunity (ETI) network > TNL-mediated effector-triggered immunity > effector receptor (NLR) (17); External stimuli response > pathogen > effector-triggered immunity (ETI) network > TNL-mediated effector-triggered immunity > regulatory protein (ADR) (1); External stimuli response > pathogen > effector-triggered immunity (ETI) network > TNL-mediated effector-triggered immunity > regulatory protein (NRG) (2)

External stimuli response > pathogen > effector-triggered immunity (ETI) network > TNL-mediated effector-triggered immunity > effector receptor (NLR) (17):
CsaV3_1G030140, CsaV3_2G004870, CsaV3_2G004890, CsaV3_2G004940, CsaV3_2G005040, CsaV3_2G005050, CsaV3_2G005060, CsaV3_2G005210, CsaV3_2G005270, CsaV3_2G005290, CsaV3_2G008390, CsaV3_2G009690, CsaV3_3G041210, CsaV3_3G041230, CsaV3_5G025850, CsaV3_5G039700, CsaV3_5G039760

External stimuli response > pathogen > effector-triggered immunity (ETI) network > TNL-mediated effector-triggered immunity > regulatory protein (ADR) (1):
CsaV3_4G034000

External stimuli response > pathogen > effector-triggered immunity (ETI) network > TNL-mediated effector-triggered immunity > regulatory protein (NRG) (2):
CsaV3_2G004400, CsaV3_6G043030
